Organism: Asparagus officinalis
Source: MapMan bin assignment (PLAZA 5.0)

Genes assigned to this bin (3):
- evm.TU.AsparagusV1_03.608.V1.1
- evm.TU.AsparagusV1_05.2362.V1.1
- evm.TU.AsparagusV1_10.821.V1.1

MapMan bin: Protein homeostasis > proteolysis > serine-type peptidase activities > S8-class protease (subtilisin) families > protease (SBT2)
Identifier: 19.4.2.1.2
Parent bin: Protein homeostasis > proteolysis > serine-type peptidase activities > S8-class protease (subtilisin) families
